L-homocysteine biosynthesis in Rhodococcus spelaei

Class: Amino-acid biosynthesis. Proteins placed by automatic annotation (unreviewed entries).

Sub-pathway: L-homocysteine from S-adenosyl-L-homocysteine
Step 1 of 1: adenosylhomocysteinase (EC 3.13.2.1). Genes: ahcY (FK531_19550, A0A541B180)
  S-adenosyl-L-homocysteine + H2O = L-homocysteine + adenosine [RHEA:21708]
